L-methionine biosynthesis via salvage pathway in Actinidia chinensis var. chinensis

Class: Amino-acid biosynthesis. Proteins placed by automatic annotation (unreviewed entries).

Sub-pathway: L-methionine from S-methyl-5-thio-alpha-D-ribose 1-phosphate
Step 3 of 6: acireductone synthase (EC 3.1.3.77); methylthioribulose 1-phosphate dehydratase (EC 4.2.1.109). Genes: CEY00_Acc21718 (A0A2R6PRI1), CEY00_Acc26417 (A0A2R6PTI4), CEY00_Acc13850 (A0A2R6QXG5)
  5-methylsulfanyl-2,3-dioxopentyl phosphate + H2O = 1,2-dihydroxy-5-(methylsulfanyl)pent-1-en-3-one + phosphate [RHEA:21700]
  5-(methylsulfanyl)-D-ribulose 1-phosphate = 5-methylsulfanyl-2,3-dioxopentyl phosphate + H2O [RHEA:15549]
Step 5 of 6: acireductone dioxygenase (Fe(2+)-requiring) (EC 1.13.11.54); acireductone dioxygenase (Ni(2+)-requiring) (EC 1.13.11.53). Genes: CEY00_Acc27357 (A0A2R6PK83), CEY00_Acc04238 (A0A2R6RV21)
  1,2-dihydroxy-5-(methylsulfanyl)pent-1-en-3-one + O2 = 4-methylsulfanyl-2-oxobutanoate + formate + 2 H(+) [RHEA:24504]
  1,2-dihydroxy-5-(methylsulfanyl)pent-1-en-3-one + O2 = 3-(methylsulfanyl)propanoate + CO + formate + 2 H(+) [RHEA:14161]
